Organism: Triticum turgidum
Source: MapMan bin assignment (PLAZA 5.0)

Genes assigned to this bin (5):
TRITD5Bv1G038320, TRITD2Av1G193830, TRITD5Av1G042900, TRITD2Bv1G159700, TRITD2Av1G193850

MapMan bin: DNA damage response > homologous recombination repair (HR) > DNA resection MRE11-RAD50-NBS1 (MRN) complex > component RAD50
Identifier: 14.3.3.2
Parent bin: DNA damage response > homologous recombination repair (HR) > DNA resection MRE11-RAD50-NBS1 (MRN) complex
